# Photosynthesis > carbon dioxide-bicarbonate interconversion > beta-type carbonic anhydrase

Organism: Brachypodium distachyon
Source: MapMan bin assignment (PLAZA 5.0)

Genes assigned to this bin (3):
- LOC100834132 (beta carbonic anhydrase 5, chloroplastic)
- LOC100834303 (carbonic anhydrase, chloroplastic)
- LOC104582824 (carbonic anhydrase, chloroplastic)

Identifier: 1.5.2
Parent bin: Photosynthesis > carbon dioxide-bicarbonate interconversion
